Arginine biosynthesis - Blastococcus saxobsidens
KEGG pathway bsd00220
Organism: Blastococcus saxobsidens (Prokaryotes > Bacteria > Actinomycetota > Blastococcus)
Derived from the reference map by orthology, which does not show that the pathway is active here.
Class: Metabolism > Amino acid metabolism

## Ornithine biosynthesis, glutamate => ornithine (module M00028, complete in this genome)
1. L-Glutamate => N-Acetyl-L-glutamate. Acetyl-CoA + L-Glutamate <=> CoA + N-Acetyl-L-glutamate (R00259, EC 2.3.1.1). Catalysed by glutamate N-acetyltransferase / amino-acid N-acetyltransferase: argJ (BLASA_2444).
2. N-Acetyl-L-glutamate => N-Acetyl-L-glutamate 5-phosphate. ATP + N-Acetyl-L-glutamate <=> ADP + N-Acetyl-L-glutamate 5-phosphate (R02649, EC 2.7.2.8). Catalysed by acetylglutamate kinase: argB (BLASA_2445).
3. N-Acetyl-L-glutamate 5-phosphate => N-Acetyl-L-glutamate 5-semialdehyde. N-Acetyl-L-glutamate 5-semialdehyde + Orthophosphate + NADP+ <=> N-Acetyl-L-glutamate 5-phosphate + NADPH + H+ (R03443, EC 1.2.1.38). Catalysed by N-acetyl-gamma-glutamyl-phosphate reductase: argC (BLASA_2443).
4. N-Acetyl-L-glutamate 5-semialdehyde => N-Acetylornithine. N-Acetylornithine + 2-Oxoglutarate <=> N-Acetyl-L-glutamate 5-semialdehyde + L-Glutamate (R02283, EC 2.6.1.11). Catalysed by acetylornithine/N-succinyldiaminopimelate aminotransferase: argD (BLASA_2446).
5. N-Acetylornithine => L-Ornithine. N-Acetylornithine + H2O <=> Acetate + L-Ornithine (R00669, EC 3.5.1.16). Catalysed by acetylornithine deacetylase: BLASA_0632. Alternatively: N-Acetylornithine + L-Glutamate <=> L-Ornithine + N-Acetyl-L-glutamate (R02282, EC 2.3.1.35). Catalysed by glutamate N-acetyltransferase / amino-acid N-acetyltransferase: argJ.

## Arginine biosynthesis, ornithine => arginine (module M00844, complete in this genome)
1. Carbamoyl phosphate + L-Ornithine => L-Citrulline. Carbamoyl phosphate + L-Ornithine <=> Orthophosphate + L-Citrulline (R01398, EC 2.1.3.3). Catalysed by ornithine carbamoyltransferase: argF (BLASA_2447).
2. L-Citrulline + L-Aspartate => N-(L-Arginino)succinate. ATP + L-Citrulline + L-Aspartate <=> AMP + Diphosphate + N-(L-Arginino)succinate (R01954, EC 6.3.4.5). Catalysed by argininosuccinate synthase: argG (BLASA_3111).
3. N-(L-Arginino)succinate => L-Arginine + Fumarate. N-(L-Arginino)succinate <=> Fumarate + L-Arginine (R01086, EC 4.3.2.1). Catalysed by argininosuccinate lyase: argH (BLASA_2449).

## Ornithine-ammonia cycle (module M00978, partly present)
1. Ammonia => L-Glutamine. ATP + L-Glutamate + Ammonia <=> ADP + Orthophosphate + L-Glutamine (R00253, EC 6.3.1.2). Catalysed by glutamine synthetase: glnA (BLASA_2044), glnA2 (BLASA_2075), glnA3 (BLASA_3520).
2. L-Glutamine => Carbamoyl phosphate. 2 ATP + L-Glutamine + HCO3- + H2O <=> 2 ADP + Orthophosphate + L-Glutamate + Carbamoyl phosphate (R00575, EC 6.3.5.5). Catalysed by carbamoyl-phosphate synthase large subunit: carB (BLASA_2363); carbamoyl-phosphate synthase small subunit: carA (BLASA_2362).
3. Carbamoyl phosphate => L-Citrulline. Reaction R01398 (argF), as in step 1 of module M00844.
4. L-Citrulline => N-(L-Arginino)succinate. Reaction R01954 (argG), as in step 2 of module M00844.
5. N-(L-Arginino)succinate => L-Arginine. Reaction R01086 (argH), as in step 3 of module M00844.
6. L-Arginine => CO2 + Ammonia. Reaction R13308. No gene is listed for this step.

## Further reactions
  N-Acetyl-L-citrulline => L-Citrulline. N-Acetyl-L-citrulline + H2O <=> Acetate + L-Citrulline (R09107, EC 3.5.1.16). Catalysed by acetylornithine deacetylase: BLASA_0632.
  L-Glutamate <=> Ammonia. L-Glutamate + NAD+ + H2O <=> 2-Oxoglutarate + Ammonia + NADH + H+ (R00243, EC 1.4.1.2). Catalysed by glutamate dehydrogenase: BLASA_4953.
  Ammonia <=> Carbamoyl phosphate. ATP + Ammonia + HCO3- <=> ADP + Carbamoyl phosphate + H2O (R00150, EC 2.7.2.2). Catalysed by carbamate kinase: arcC (BLASA_0155).
  L-Glutamate <=> Ammonia. L-Glutamate + NADP+ + H2O <=> 2-Oxoglutarate + Ammonia + NADPH + H+ (R00248, EC 1.4.1.4). Catalysed by glutamate dehydrogenase (NADP+): gdhA (BLASA_4771).
  L-Arginine <=> L-Citrulline. L-Arginine + H2O <=> L-Citrulline + Ammonia (R00552, EC 3.5.3.6). Catalysed by arginine deiminase: arcA (BLASA_0227).
  L-Glutamine => Ammonia. L-Glutamine + H2O <=> L-Glutamate + Ammonia (R00256, EC 3.5.1.2, 6.3.5.5). Catalysed by carbamoyl-phosphate synthase large subunit: carB; carbamoyl-phosphate synthase small subunit: carA; phosphoribosylformylglycinamidine synthase subunit PurQ / glutaminase: purQ (BLASA_4647).
  2-Oxoglutarate => L-Glutamate. L-Aspartate + 2-Oxoglutarate <=> Oxaloacetate + L-Glutamate (R00355, EC 2.6.1.1). Catalysed by aspartate aminotransferase: asp (BLASA_4328).

## Modules complete in this genome
  Ornithine biosynthesis, glutamate => ornithine (M00028)
  Arginine biosynthesis, ornithine => arginine (M00844)
